Pathway: Exopolysaccharide biosynthesis - Glutamicibacter creatinolyticus
KEGG pathway gcr00543
Organism: Glutamicibacter creatinolyticus (Prokaryotes > Bacteria > Actinomycetota > Glutamicibacter)
The steps and any description are KEGG's general ones. This genome's genes are matched to them by orthology.
Class: Metabolism > Glycan biosynthesis and metabolism

Genes:
* GcLGCM259_1040: UDP-GlcNAc:undecaprenyl-phosphate GlcNAc-1-phosphate transferase [K02851; EC 2.7.8.33, 2.7.8.35]
* GcLGCM259_0776: Glucosaminyltransferase [K11936; EC 2.4.1.-]
* cysE (GcLGCM259_1341): Serine acetyltransferase [K00640; EC 2.3.1.30]
* GcLGCM259_1235: Glycosyl transferase family 2 [K16557; EC 2.4.-.-]
